EMBL GEMs Sulfurimonas gotlandica GD1: Nucleotide Salvage Pathway
Organism: Sulfurimonas gotlandica GD1
57 reactions and 44 genes.
The model file names no subsystems; reactions are grouped by the subsystem or pathway that their identifiers have in BiGG, VMH, KEGG or MetaCyc, so a group may be only a fragment of its pathway.

1. Adenylate kinase (ADK1), EC 2.7.4.3
   AMP + ATP ⇌ 2 ADP  (cytosol)
   Genes: WP_008337336.1 or WP_008339615.1

2. Adentylate kinase (GTP) (ADK3), EC 2.7.4.4
   AMP + GTP ⇌ ADP + GDP  (cytosol)
   Genes: WP_008339615.1

3. Adenylate cyclase (ADNCYC), EC 4.6.1.1
   ATP → CAMP + Diphosphate  (cytosol)
   Genes: WP_008335246.1 or WP_008335496.1 or WP_008337994.1 or WP_008339047.1

4. 3',5'-cyclic-nucleotide phosphodiesterase (PDE1), EC 3.1.4.53
   CAMP + H2O → AMP + H+  (cytosol)
   Genes: WP_008336152.1

5. Adenine phosphoribosyltransferase (ADPT), EC 2.4.2.8
   Adenine + 5-Phospho-alpha-D-ribose 1-diphosphate → AMP + Diphosphate  (cytosol)
   Genes: WP_008337273.1

6. Ap4A synthetase (AP4AS), EC 2.7.7
   2 ATP + H+ → P1,P4-Bis(5'-adenosyl) tetraphosphate + Diphosphate  (cytosol)
   Genes: WP_008340224.1

7. Ap4A hydrolase (AP4AH), EC 3.6.1.41
   P1,P4-Bis(5'-adenosyl) tetraphosphate + H2O → 2 ADP + 2 H+  (cytosol)

8. ATP amine hydrolysis (spontaneous) (ATPHs), EC 3.5.4.18
   ATP + H+ + H2O → ITP + Ammonium  (cytosol)
   Genes: none (spontaneous)

9. Adentylate kinase (ITP) (ADK4)
   AMP + ITP ⇌ ADP + IDP  (cytosol)
   Genes: WP_008339615.1

10. Nucleoside triphosphate pyrophosphorylase (itp) (NTPP9), EC 3.6.1.8
   H2O + ITP → H+ + IMP + Diphosphate  (cytosol)
   Genes: WP_008335108.1

11. 5'-nucleotidase (IMP) (NTD11), EC 3.1.3.5
   H2O + IMP → Inosine + Phosphate  (cytosol)
   Genes: WP_008340308.1

12. Insosine kinase (INSK), EC 2.7.1.73
   ATP + Inosine → ADP + H+ + IMP  (cytosol)

13. Cytosine deaminase (CSND), EC 3.5.4.1
   Cytosine + H+ + H2O → Ammonium + Uracil  (cytosol)
   Genes: WP_008338984.1

14. Uracil phosphoribosyltransferase (UPPRT), EC 2.4.2.9
   5-Phospho-alpha-D-ribose 1-diphosphate + Uracil → Diphosphate + UMP  (cytosol)
   Genes: WP_008336788.1

15. 5'-nucleotidase (UMP) (NTD2), EC 3.1.3.5
   H2O + UMP → Phosphate + Uridine  (cytosol)
   Genes: WP_008340308.1

16. UMP kinase (UMPK), EC 2.7.4.4
   ATP + UMP ⇌ ADP + UDP  (cytosol)
   Genes: WP_008339969.1

17. Deoxyadenylate kinase (DADK), EC 2.7.4.3
   ATP + DAMP ⇌ ADP + DADP  (cytosol)
   Genes: WP_008335208.1 or WP_008337336.1 or WP_008339615.1

18. Nucleoside-diphosphate kinase (ATP:dADP) (NDPK8), EC 2.7.4.6
   ATP + DADP ⇌ ADP + DATP  (cytosol)
   Genes: WP_008335059.1 or WP_008339615.1

19. Deoxyguanylate kinase (dGMP:ATP) (DGK1), EC 2.7.4.8
   ATP + DGMP ⇌ ADP + DGDP  (cytosol)
   Genes: WP_008335420.1

20. Nucleoside-diphosphate kinase (ATP:dGDP) (NDPK5), EC 2.7.4.6
   ATP + DGDP ⇌ ADP + DGTP  (cytosol)
   Genes: WP_008335059.1 or WP_008339615.1

21. Nucleoside triphosphate tripolyhydrolase (NTPTP1), EC 3.1.5.1
   DGTP + H2O → Deoxyguanosine + Inorganic triphosphate  (cytosol)
   Genes: WP_008340936.1

22. Diguanylate cyclase (DGUNC)
   2 GTP → 2 Diphosphate + Cyclic diguanosine monophosphate  (cytosol)
   Genes: WP_008335022.1 or WP_008335214.1 or WP_008335552.1 or WP_008336020.1 or WP_008336029.1 or WP_008336409.1 or WP_008336569.1 or WP_008336822.1 or WP_008337638.1 or WP_008338772.1 or WP_008338892.1 or WP_008339392.1 or WP_008339755.1 or WP_008340048.1 or WP_008340143.1 or WP_008341305.1 or WP_081469342.1

23. GTP amine hydrolysis (spontaneous) (GTPHs)
   GTP + H+ + H2O → Ammonium + XTP  (cytosol)
   Genes: none (spontaneous)

24. Nucleoside triphosphate pyrophosphorylase (xtp) (NTPP11), EC 3.6.1.66
   H2O + XTP → H+ + Diphosphate + Xanthosine 5'-phosphate  (cytosol)
   Genes: WP_008335108.1

25. 5'-nucleotidase (XMP) (NTD10), EC 3.1.3.5
   H2O + Xanthosine 5'-phosphate → Phosphate + Xanthosine  (cytosol)
   Genes: WP_008340308.1

26. Guanine deaminase (GUAD), EC 3.5.4.3
   Guanine + H+ + H2O → Ammonium + Xanthine  (cytosol)
   Genes: WP_008340193.1

27. Xanthine phosphoribosyltransferase (XPPT), EC 2.4.2.8
   5-Phospho-alpha-D-ribose 1-diphosphate + Xanthine → Diphosphate + Xanthosine 5'-phosphate  (cytosol)
   Genes: WP_008339107.1

28. Guanine phosphoribosyltransferase (GUAPRT), EC 2.4.2.8
   Guanine + 5-Phospho-alpha-D-ribose 1-diphosphate → GMP + Diphosphate  (cytosol)
   Genes: WP_008339107.1

29. Guanylate kinase (GMP:ATP) (GK1), EC 2.7.4.8
   ATP + GMP ⇌ ADP + GDP  (cytosol)
   Genes: WP_008335420.1

30. 5'-nucleotidase (GMP) (NTD9), EC 3.1.3.5
   GMP + H2O → Guanosine + Phosphate  (cytosol)
   Genes: WP_008340308.1

31. Guanosine kinase (GSNK), EC 2.7.1.73
   ATP + Guanosine → ADP + GMP + H+  (cytosol)

32. Hypoxanthine phosphoribosyltransferase (Hypoxanthine) (HXPRT), EC 2.4.2.8
   Hypoxanthine + 5-Phospho-alpha-D-ribose 1-diphosphate → IMP + Diphosphate  (cytosol)
   Genes: WP_008339107.1

33. Linear diguanylate phosphodiesterase (LDGUNPD)
   H2O + 5-Phosphoguanylyl(3->5)guanosine → 2 GMP + H+  (cytosol)

34. Nucleoside-diphosphate kinase (ATP:GDP) (NDPK1), EC 2.7.4.6
   ATP + GDP ⇌ ADP + GTP  (cytosol)
   Genes: WP_008335059.1 or WP_008339615.1

35. Nucleoside-diphosphate kinase (ATP:UDP) (NDPK2), EC 2.7.4.6
   ATP + UDP ⇌ ADP + UTP  (cytosol)
   Genes: WP_008335059.1 or WP_008339615.1

36. Ribonucleoside triphosphate reductase  UTP (RNTR4), EC 1.17.4.2
   Reduced thioredoxin + UTP → DUTP + H2O + Oxidized thioredoxin  (cytosol)
   Genes: WP_008339824.1

37. Nucleoside-diphosphate kinase (ATP:dUDP) (NDPK6), EC 2.7.4.6
   ATP + DUDP ⇌ ADP + DUTP  (cytosol)
   Genes: WP_008335059.1 or WP_008339615.1

38. Nucleoside-diphosphate kinase (ATP:CDP) (NDPK3), EC 2.7.4.6
   ATP + CDP ⇌ ADP + CTP  (cytosol)
   Genes: WP_008335059.1 or WP_008339615.1

39. Ribonucleoside triphosphate reductase  CTP (RNTR3), EC 1.17.4.2
   CTP + Reduced thioredoxin → DCTP + H2O + Oxidized thioredoxin  (cytosol)
   Genes: WP_008339824.1

40. Nucleoside-diphosphate kinase (ATP:dCDP) (NDPK7), EC 2.7.4.6
   ATP + DCDP ⇌ ADP + DCTP  (cytosol)
   Genes: WP_008335059.1 or WP_008339615.1

41. Nicotinate-nucleotide adenylyltransferase (NNATr), EC 2.7.7.18
   ATP + H+ + Nicotinate D-ribonucleotide ⇌ Deamino-NAD+ + Diphosphate  (cytosol)
   Genes: WP_008336082.1

42. 5'-nucleotidase (CMP) (NTD4), EC 3.1.3.91
   CMP + H2O → Cytidine + Phosphate  (cytosol)
   Genes: WP_008340308.1

43. 5'-nucleotidase (AMP) (NTD7), EC 3.1.3.5
   AMP + H2O → Adenosine + Phosphate  (cytosol)
   Genes: WP_008340308.1

44. Adenosine kinase (ADNK1), EC 2.7.1.74
   Adenosine + ATP → ADP + AMP + H+  (cytosol)
   Genes: WP_008339615.1

45. Pyruvate kinase(2) (PYK2), EC 2.7.1.40
   H+ + Phosphoenolpyruvate + UDP → Pyruvate + UTP  (cytosol)
   Genes: WP_008336468.1

46. Pyruvate kinase(3) (PYK3), EC 2.7.1.40
   GDP + H+ + Phosphoenolpyruvate → GTP + Pyruvate  (cytosol)
   Genes: WP_008336468.1

47. Pyruvate kinase(4) (PYK4), EC 2.7.1.40
   CDP + H+ + Phosphoenolpyruvate → CTP + Pyruvate  (cytosol)
   Genes: WP_008336468.1

48. Ribonucleoside-diphosphate reductase (ADP) (RNDR1), EC 1.17.4.1
   ADP + Reduced thioredoxin → DADP + H2O + Oxidized thioredoxin  (cytosol)
   Genes: WP_008335909.1 or (WP_008335502.1 and WP_008336738.1)

49. Ribonucleoside-diphosphate reductase (GDP) (RNDR2), EC 1.17.4.1
   GDP + Reduced thioredoxin → DGDP + H2O + Oxidized thioredoxin  (cytosol)
   Genes: WP_008335909.1 or (WP_008335502.1 and WP_008336738.1)

50. Ribonucleoside-diphosphate reductase (CDP) (RNDR3), EC 1.17.4.1
   CDP + Reduced thioredoxin → DCDP + H2O + Oxidized thioredoxin  (cytosol)
   Genes: WP_008335909.1 or (WP_008335502.1 and WP_008336738.1)

51. Ribonucleoside-diphosphate reductase (UDP) (RNDR4), EC 1.17.4.1
   Reduced thioredoxin + UDP → DUDP + H2O + Oxidized thioredoxin  (cytosol)
   Genes: WP_008335909.1 or (WP_008335502.1 and WP_008336738.1)

52. Uridylate kinase (dUMP) (URIDK2r), EC 2.7.4.9
   ATP + DUMP ⇌ ADP + DUDP  (cytosol)
   Genes: WP_008337158.1

53. Ribonucleoside triphosphate reductase  ATP (RNTR1), EC 1.17.4.2
   ATP + Reduced thioredoxin → DATP + H2O + Oxidized thioredoxin  (cytosol)
   Genes: WP_008339824.1

54. Ribonucleoside triphosphate reductase  GTP (RNTR2), EC 1.17.4.2
   GTP + Reduced thioredoxin → DGTP + H2O + Oxidized thioredoxin  (cytosol)
   Genes: WP_008339824.1

55. Thymidine kinase (ATP:thymidine) (TMDK1), EC 2.7.1.21
   ATP + Thymidine → ADP + DTMP + H+  (cytosol)
   Genes: WP_008337158.1

56. DTMP kinase (DTMPK), EC 2.7.4.9
   ATP + DTMP ⇌ ADP + DTDP  (cytosol)
   Genes: WP_008337158.1

57. Nucleoside-diphosphate kinase (ATP:dTDP) (NDPK4), EC 2.7.4.6
   ATP + DTDP ⇌ ADP + DTTP  (cytosol)
   Genes: WP_008335059.1 or WP_008339615.1

Genes: WP_008337336.1, WP_008339615.1, WP_008335246.1, WP_008335496.1, WP_008337994.1, WP_008339047.1, WP_008337273.1, WP_008340224.1, WP_008338984.1, WP_008335208.1, WP_008335420.1, WP_008335022.1, WP_008335214.1, WP_008335552.1, WP_008336020.1, WP_008336029.1, WP_008336409.1, WP_008336569.1, WP_008336822.1, WP_008337638.1, WP_008338772.1, WP_008338892.1, WP_008339392.1, WP_008339755.1, WP_008340048.1, WP_008340143.1, WP_008341305.1, WP_081469342.1, WP_008337158.1, WP_008340193.1, WP_008339107.1, WP_008335059.1, WP_008336082.1, WP_008340308.1, WP_008335108.1, WP_008340936.1, WP_008336152.1, WP_008336468.1, WP_008335909.1, WP_008335502.1, WP_008336738.1, WP_008339824.1, WP_008339969.1, WP_008336788.1